(S)-3-hydroxy-3-methylglutaryl-CoA degradation in Marmota monax

Class: Metabolic intermediate metabolism. Proteins placed by automatic annotation (unreviewed entries).

Sub-pathway: acetoacetate from (S)-3-hydroxy-3-methylglutaryl-CoA
Step 1 of 1: hydroxymethylglutaryl-CoA lyase (EC 4.1.3.4). Genes: MONAX_5E012905 (A0A5E4A134)
  (3S)-3-hydroxy-3-methylglutaryl-CoA = acetoacetate + acetyl-CoA [RHEA:24404]
